Toluene degradation - Microcella daejeonensis
KEGG pathway mdb00623
Organism: Microcella daejeonensis (Prokaryotes > Bacteria > Actinomycetota > Microcella)
Genes are placed on KEGG's reference pathway by orthology. The organism may not use every step.
Class: Metabolism > Xenobiotics biodegradation and metabolism

[Reactions]
* 3-Chloro-2-methyldienelactone => 3-Chloro-2-methylmaleylacetate. 3-Chloro-2-methyldienelactone + H2O <=> 3-Chloro-2-methylmaleylacetate (R09220, EC 3.1.1.45). Catalysed by carboxymethylenebutenolidase: OVN18_03820.
* 2-Chloro-5-methyl-cis-dienelactone => 2-Chloro-5-methylmaleylacetate. 2-Chloro-5-methyl-cis-dienelactone + H2O <=> 2-Chloro-5-methylmaleylacetate (R09222, EC 3.1.1.45). Catalysed by carboxymethylenebutenolidase: OVN18_03820.
* 2-Chloro-5-methylmaleylacetate => 5-Methylmaleylacetate. 2-Chloro-5-methylmaleylacetate + NADH + H+ <=> 5-Methylmaleylacetate + NAD+ + Hydrochloric acid (R09223, EC 1.3.1.32). Catalysed by maleylacetate reductase: OVN18_09685.
* 5-Methylmaleylacetate => 2-Methyl-3-oxoadipate. 5-Methylmaleylacetate + NADH + H+ <=> 2-Methyl-3-oxoadipate + NAD+ (R09224, EC 1.3.1.32). Catalysed by maleylacetate reductase: OVN18_09685.
